Organism: Capsicum annuum
Source: MapMan bin assignment (PLAZA 5.0)

Component POP1 (1):
CAN.G135.34

Component RPP30/POP2 (1):
CAN.G200.2

Component RPP38/POP3 (1):
CAN.G100.60

Component RPP29/POP4 (1):
CAN.G1676.1

Component RPP14/POP5 (1):
CAN.G140.1

Component RPP25/POP6 or RPP20/POP7 (4):
CAN.G500.64, CAN.G264.9, CAN.G771.61, CAN.G311.61

Component RPP21 (3):
CAN.G1069.19, CAN.G774.37, CAN.G774.35

MapMan bin: RNA processing > ribonuclease activities > RNA-dependent RNase P complex
Identifier: 16.6.3
Parent bin: RNA processing > ribonuclease activities
Child terms with annotated genes: RNA processing > ribonuclease activities > RNA-dependent RNase P complex > component POP1 (1); RNA processing > ribonuclease activities > RNA-dependent RNase P complex > component RPP30/POP2 (1); RNA processing > ribonuclease activities > RNA-dependent RNase P complex > component RPP38/POP3 (1); RNA processing > ribonuclease activities > RNA-dependent RNase P complex > component RPP29/POP4 (1); RNA processing > ribonuclease activities > RNA-dependent RNase P complex > component RPP14/POP5 (1); RNA processing > ribonuclease activities > RNA-dependent RNase P complex > component RPP25/POP6 or RPP20/POP7 (4); RNA processing > ribonuclease activities > RNA-dependent RNase P complex > component RPP21 (3)
